EMBL GEMs Ezakiella massiliensis Marseille P2951: Pyrimidine metabolism
Organism: Ezakiella massiliensis Marseille P2951
5 reactions and 5 genes.
The model file names no subsystems; reactions are grouped by the subsystem or pathway that their identifiers have in BiGG, VMH, KEGG or MetaCyc, so a group may be only a fragment of its pathway.

1. DCMP deaminase (DCMPDA), EC 3.5.4.12
   DCMP + H+ + H2O <-> DUMP + Ammonium  (cytosol)
   Genes: WP_075573753.1

2. Thymidylate synthase (FAD dependent) (TMDS3), EC 2.1.1.148
   DUMP + H+ + 5,10-Methylenetetrahydrofolate + NADPH -> DTMP + NADP+ + 5,6,7,8-Tetrahydrofolate  (cytosol)
   Genes: WP_075574790.1

3. Pyrimidine-nucleoside phosphorylase (cytosine) (PYNP1), EC 2.4.2.2
   Cytosine + Alpha-D-Ribose 1-phosphate -> Cytidine + Phosphate  (cytosol)
   Genes: WP_075573644.1

4. ITP:cytidine 5'-phosphotransferase (ITCY), EC 2.7.1.48
   Cytidine + ITP -> CMP + H+ + IDP  (cytosol)
   Genes: WP_075573770.1

5. Uridine kinase (ITP:Uridine) (URIK3), EC 2.7.1.48
   ITP + Uridine -> H+ + IDP + UMP  (cytosol)
   Genes: WP_075573770.1 or WP_083427703.1

Genes: WP_075573753.1, WP_075573770.1, WP_075573644.1, WP_075574790.1, WP_083427703.1